A KEGG organism pathway
Organism: Renibacterium salmoninarum (Prokaryotes > Bacteria > Actinomycetota > Renibacterium)
Projected from a reference pathway through KEGG orthologs, so not all of it need apply to this organism.

[Reactions]
- Ammonia => L-Glutamine. ATP + L-Glutamate + Ammonia <=> ADP + Orthophosphate + L-Glutamine (R00253, EC 6.3.1.2). Catalysed by glutamine synthetase: RSal33209_0601, RSal33209_2447, RSal33209_2463.
- L-Glutamate <=> Ammonia. L-Glutamate + NAD+ + H2O <=> 2-Oxoglutarate + Ammonia + NADH + H+ (R00243, EC 1.4.1.2). Catalysed by glutamate dehydrogenase: RSal33209_1623.
- L-Glutamate <=> Ammonia. L-Glutamate + NADP+ + H2O <=> 2-Oxoglutarate + Ammonia + NADPH + H+ (R00248, EC 1.4.1.13). Catalysed by glutamate synthase (NADPH) large chain: RSal33209_2329; glutamate synthase (NADPH) small chain: RSal33209_2328.
- L-Glutamine => L-Glutamate. 2 L-Glutamate + NADP+ <=> L-Glutamine + 2-Oxoglutarate + NADPH + H+ (R00114, EC 1.4.1.13). Catalysed by glutamate synthase (NADPH) large chain: RSal33209_2329; glutamate synthase (NADPH) small chain: RSal33209_2328.
- CO2 => HCO3-. HCO3- + H+ <=> CO2 + H2O (R10092, EC 4.2.1.1). Catalysed by carbonic anhydrase: RSal33209_1726, RSal33209_3031.
- 2-Nitropropane => Nitrite. Ethylnitronate + Oxygen + Reduced FMN <=> Acetaldehyde + Nitrite + FMN + H2O (R00025, EC 1.13.12.16). Catalysed by nitronate monooxygenase: RSal33209_1137.

The pathway described above: Nitrogen metabolism - Renibacterium salmoninarum
KEGG pathway rsa00910
Class: Metabolism > Energy metabolism
